Methylglyoxal Metabolism in Parapedobacter composti DSM 22900
Subsystem of EMBL GEMs Parapedobacter composti DSM 22900, a genome-scale metabolic model of Parapedobacter composti DSM 22900. It holds 6 reactions and 7 genes.
The model file names no subsystems; reactions are grouped by the subsystem or pathway that their identifiers have in BiGG, VMH, KEGG or MetaCyc, so a group may be only a fragment of its pathway.

- H+ + D-Lactaldehyde + Nicotinamide adenine dinucleotide - reduced <-> (R)-Propane-1,2-diol + Nicotinamide adenine dinucleotide in the cytosol. Lacaldehyde reductase (R-propane-1,2-diol forming) (EC 1.1.1.77), no gene assigned.
- Dihydroxyacetone phosphate -> Methylglyoxal + Phosphate in the cytosol. Methylglyoxal synthase (EC 4.2.3.3), encoded by WP_090974077.1 (can also be spontaneous).
- H+ + Methylglyoxal + Nicotinamide adenine dinucleotide phosphate - reduced -> Acetol + Nicotinamide adenine dinucleotide phosphate in the cytosol. Aldose reductase (methylglyoxal) (EC 1.1.1.-), encoded by WP_090972972.1.
- H+ + Methylglyoxal + Nicotinamide adenine dinucleotide phosphate - reduced -> L-Lactaldehyde + Nicotinamide adenine dinucleotide phosphate in the cytosol. L-Lactaldehyde:NADP+ 1-oxidoreductase (EC 1.2.1.49), encoded by WP_090974587.1.
- Reduced glutathione + Methylglyoxal -> (R)-S-Lactoylglutathione in the cytosol. Lactoylglutathione lyase (EC 4.4.1.5), encoded by WP_090973086.1.
- H2O + (R)-S-Lactoylglutathione -> Reduced glutathione + H+ + D-Lactate in the cytosol. Hydroxyacylglutathione hydrolase (EC 3.1.2.6), encoded by WP_090971838.1 or WP_090973724.1 or WP_090974511.1.

Genes: WP_090972972.1, WP_090971838.1, WP_090973724.1, WP_090974511.1, WP_090974587.1, WP_090973086.1, WP_090974077.1